Riboflavin biosynthesis in Pseudomonas prosekii

Class: Cofactor biosynthesis. Proteins placed by automatic annotation (unreviewed entries).

Sub-pathway: 2-hydroxy-3-oxobutyl phosphate from D-ribulose 5-phosphate
Step 1 of 1: 3,4-dihydroxy-2-butanone-4-phosphate synthase (EC 4.1.99.12). Genes: ribB (CS078_05040, A0A3L8CNR6)
  D-ribulose 5-phosphate = (2S)-2-hydroxy-3-oxobutyl phosphate + formate + H(+) [RHEA:18457]

Sub-pathway: 5-amino-6-(D-ribitylamino)uracil from GTP
Step 1 of 4: GTP cyclohydrolase II (EC 3.5.4.25). Genes: ribA (CS078_05065, A0A3L8CYX3)
  GTP + 4 H2O = 2,5-diamino-6-hydroxy-4-(5-phosphoribosylamino)-pyrimidine + formate + 2 phosphate + 3 H(+) [RHEA:23704]
Step 2 of 4: diaminohydroxyphosphoribosylaminopyrimidine deaminase (EC 3.5.4.26); 5-amino-6-(5-phosphoribosylamino)uracil reductase (EC 1.1.1.193). Genes: ribD (CS078_05030, A0A3L8CXM1)
  2,5-diamino-6-hydroxy-4-(5-phosphoribosylamino)-pyrimidine + H2O + H(+) = 5-amino-6-(5-phospho-D-ribosylamino)uracil + NH4(+) [RHEA:21868]
  5-amino-6-(5-phospho-D-ribitylamino)uracil + NADP(+) = 5-amino-6-(5-phospho-D-ribosylamino)uracil + NADPH + H(+) [RHEA:17845]

Sub-pathway: riboflavin from 2-hydroxy-3-oxobutyl phosphate and 5-amino-6-(D-ribitylamino)uracil
Step 1 of 2: 6,7-dimethyl-8-ribityllumazine synthase (EC 2.5.1.78). Genes: ribH (CS078_05045, A0A1H1Y9C5), ribH (CS078_08525, A0A3L8CPL8)
  (2S)-2-hydroxy-3-oxobutyl phosphate + 5-amino-6-(D-ribitylamino)uracil = 6,7-dimethyl-8-(1-D-ribityl)lumazine + phosphate + 2 H2O + H(+) [RHEA:26152]
